One subsystem of EMBL GEMs Pseudoalteromonas phenolica KCTC 12086, a genome-scale metabolic model of Pseudoalteromonas phenolica KCTC 12086: 7 reactions and 9 genes.
The model file names no subsystems; reactions are grouped by the subsystem or pathway that their identifiers have in BiGG, VMH, KEGG or MetaCyc, so a group may be only a fragment of its pathway.

- L-Glutamine + H2O => L-Glutamate + Ammonium in the periplasm. Glutaminase (EC 6.3.5.5), encoded by WP_058029841.1.
- ATP + L-Glutamate + Ammonium => ADP + L-Glutamine + H+ + Phosphate in the cytosol. Glutamine synthetase (EC 6.3.1.2), encoded by WP_058031201.1.
- L-Glutamine + H2O => L-Glutamate + Ammonium in the cytosol. Glutaminase (EC 6.3.5.5), encoded by WP_058029028.1 or WP_058029481.1.
- L-Glutamate + H+ => 4-Aminobutanoate + CO2 in the cytosol. Glutamate Decarboxylase (EC 4.1.1.15), encoded by WP_058031324.1.
- L-Glutamate + H2O + NAD+ => 2-Oxoglutarate + H+ + NADH + Ammonium in the cytosol. Glutamate dehydrogenase  NAD (EC 1.4.1.4), encoded by WP_058029346.1 or WP_058029951.1.
- L-Glutamate + H2O + NADP+ <=> 2-Oxoglutarate + H+ + NADPH + Ammonium in the cytosol. Glutamate dehydrogenase (NADP) (EC 1.4.1.4), encoded by WP_058029346.1.
- 2-Oxoglutarate + L-Glutamine + H+ + NADPH => 2 L-Glutamate + NADP+ in the cytosol. Glutamate synthase (NADPH) (EC 1.4.1.13), encoded by WP_058030051.1 and WP_058030052.1.

Subsystem: Glutamate metabolism